DTTP biosynthesis in Qipengyuania oceanensis

Class: Pyrimidine metabolism. Proteins placed by automatic annotation (unreviewed entries).

Member: thymidylate synthase (EC 2.1.1.45). Genes: thyA (GRI48_00675, A0A844YC11)
  dUMP + (6R)-5,10-methylene-5,6,7,8-tetrahydrofolate = 7,8-dihydrofolate + dTMP [RHEA:12104]
